A KEGG organism pathway
Organism: Polyergus mexicanus (Eukaryotes > Animals > Insects > Hymenoptera)
Projected from a reference pathway through KEGG orthologs, so not all of it need apply to this organism.

Reactions
Nicotinate D-ribonucleotide <=> Deamino-NAD+. ATP + Nicotinate D-ribonucleotide <=> Diphosphate + Deamino-NAD+ (R03005, EC 2.7.7.1, 2.7.7.18). Catalysed by nicotinamide mononucleotide adenylyltransferase: 138935061.
Deamino-NAD+ => NAD+. ATP + Deamino-NAD+ + L-Glutamine + H2O <=> AMP + Diphosphate + NAD+ + L-Glutamate (R00257, EC 6.3.5.1). Catalysed by NAD+ synthase (glutamine-hydrolysing): Nadsyn (138935877).
Nicotinate D-ribonucleotide <=> Nicotinate. Nicotinate D-ribonucleotide + Diphosphate + ADP + Orthophosphate <=> Nicotinate + 5-Phospho-alpha-D-ribose 1-diphosphate + ATP + H2O + H+ (R01724, EC 6.3.4.21). Catalysed by nicotinate phosphoribosyltransferase: Naprt (138938158).
Nicotinate D-ribonucleotide => Nicotinate D-ribonucleoside. Nicotinate D-ribonucleotide + H2O <=> Nicotinate D-ribonucleoside + Orthophosphate (R03346, EC 3.1.3.5). Catalysed by 5'-nucleotidase: Nt5b (138933645); 5'-nucleotidase: 138942233.
Nicotinate D-ribonucleoside <=> Nicotinate. Nicotinate D-ribonucleoside + Orthophosphate <=> Nicotinate + alpha-D-Ribose 1-phosphate + H+ (R02295, EC 2.4.2.1). Catalysed by purine-nucleoside phosphorylase: 138931663.
Nicotinate D-ribonucleoside => Nicotinate D-ribonucleotide. Nicotinate D-ribonucleotide + ADP <=> Nicotinate D-ribonucleoside + ATP (R03347, EC 2.7.1.173). Catalysed by nicotinamide/nicotinate riboside kinase: Nrk1 (138936399).
NAD+ => Nicotinamide. NAD+ + H2O <=> Nicotinamide + ADP-ribose (R00102, EC 3.2.2.6). Catalysed by NAD(+) hydrolase SARM1: 138933852.
Nicotinamide D-ribonucleotide <=> NAD+. ATP + Nicotinamide D-ribonucleotide <=> Diphosphate + NAD+ (R00137, EC 2.7.7.1, 2.7.7.18). Catalysed by nicotinamide mononucleotide adenylyltransferase: 138935061.
NAD+ => NADP+. ATP + NAD+ <=> ADP + NADP+ (R00104, EC 2.7.1.23). Catalysed by NAD+ kinase: 138938393, 138942435, 138943283.
NAD+ => Nicotinamide. NAD+ + Histone N6-acetyl-L-lysine + H2O <=> Nicotinamide + Histone-L-lysine + O-Acetyl-ADP-ribose + H+ (R10633, EC 2.3.1.286). Catalysed by NAD-dependent protein deacetylase sirtuin 1: Sirt1 (138937084); NAD-dependent protein deacetylase sirtuin 2: Sirt2 (138939199); NAD-dependent protein deacetylase/lipoamidase sirtuin 4: Sirt4 (138932884); NAD-dependent protein deacetylase sirtuin 5: 138933659; NAD-dependent protein deacetylase sirtuin 6: Sirt6 (138938540); NAD-dependent protein deacetylase sirtuin 7: Sirt7 (138935687).
NAD+ => Nicotinamide. NAD+ + Protein N6-acetyl-L-lysine + H2O <=> Nicotinamide + Protein lysine + O-Acetyl-ADP-ribose + H+ (R10634, EC 2.3.1.286). Catalysed by NAD-dependent protein deacetylase sirtuin 1: Sirt1; NAD-dependent protein deacetylase sirtuin 2: Sirt2; NAD-dependent protein deacetylase/lipoamidase sirtuin 4: Sirt4; NAD-dependent protein deacetylase sirtuin 5: 138933659; NAD-dependent protein deacetylase sirtuin 6: Sirt6; NAD-dependent protein deacetylase sirtuin 7: Sirt7.
Nicotinamide D-ribonucleotide => Nicotinamide-beta-riboside. Nicotinamide D-ribonucleotide + H2O <=> Nicotinamide-beta-riboside + Orthophosphate (R02323, EC 3.1.3.5). Catalysed by 5'-nucleotidase: Nt5b; 5'-nucleotidase: 138942233.
Nicotinamide-beta-riboside <=> Nicotinamide. Nicotinamide-beta-riboside + Orthophosphate <=> Nicotinamide + alpha-D-Ribose 1-phosphate (R02294, EC 2.4.2.1). Catalysed by purine-nucleoside phosphorylase: 138931663.
Nicotinamide-beta-riboside => Nicotinamide D-ribonucleotide. ATP + Nicotinamide-beta-riboside <=> ADP + Nicotinamide D-ribonucleotide (R02324, EC 2.7.1.22). Catalysed by nicotinamide/nicotinate riboside kinase: Nrk1.

Name of this pathway: Nicotinate and nicotinamide metabolism - Polyergus mexicanus
KEGG pathway pmec00760
Class: Metabolism > Metabolism of cofactors and vitamins
